Transport in Paraburkholderia sartisoli LMG 24000
Subsystem of EMBL GEMs Paraburkholderia sartisoli LMG 24000, a genome-scale metabolic model of Paraburkholderia sartisoli LMG 24000. It holds 89 reactions and 116 genes.
The model file names no subsystems; reactions are grouped by the subsystem or pathway that their identifiers have in BiGG, VMH, KEGG or MetaCyc, so a group may be only a fragment of its pathway.

- Phosphoenolpyruvate [cytosol] + N-Acetyl-D-glucosamine [extracellular space] -> N-Acetyl-D-glucosamine 6-phosphate [cytosol] + Pyruvate [cytosol]. N-Acetyl-D-glucosamine transport via PEP:Pyr PTS, encoded by WP_090527574.1 and WP_090527577.1 and WP_090527667.1.
- Adenosine [extracellular space] + H+ [extracellular space] -> Adenosine [cytosol] + H+ [cytosol]. Adenosine transport in via proton symport, encoded by WP_090536376.1.
- ATP [cytosol] + H2O [cytosol] + L-Alanine [extracellular space] -> ADP [cytosol] + L-Alanine [cytosol] + H+ [cytosol] + Phosphate [cytosol]. L-alanine transport via ABC system, encoded by (WP_090528466.1 and WP_090532095.1 and WP_090532237.1 and WP_090535924.1) or (WP_090528463.1 and WP_090528471.1 and WP_090532240.1 and WP_090535080.1 and WP_090537981.1).
- ATP [cytosol] + H2O [cytosol] + L-Arabinose [extracellular space] -> ADP [cytosol] + L-Arabinose [cytosol] + H+ [cytosol] + Phosphate [cytosol]. L-arabinose transport via ABC system (EC 3.6.3.17), encoded by WP_090535588.1 or (WP_090532753.1 and WP_090532755.1 and WP_090532758.1).
- L-Arabinose [extracellular space] + H+ [extracellular space] <-> L-Arabinose [cytosol] + H+ [cytosol]. L-arabinose transport via proton symport, encoded by WP_090534381.1.
- ATP [cytosol] + H2O [cytosol] + L-Aspartate [extracellular space] -> ADP [cytosol] + L-Aspartate [cytosol] + H+ [cytosol] + Phosphate [cytosol]. L-aspartate transport via ABC system (EC 3.6.3.21), encoded by WP_090532678.1 and WP_090532680.1 and WP_090532682.1 and WP_090532683.1.
- L-Aspartate [extracellular space] + H+ [extracellular space] <-> L-Aspartate [cytosol] + H+ [cytosol]. L aspartate reversible transport via proton symport, encoded by WP_090531968.1.
- Beta-Alanine [extracellular space] + H+ [extracellular space] -> Beta-Alanine [cytosol] + H+ [cytosol]. Beta Alanine transport in via proton symport, encoded by WP_090535927.1.
- R R 2 3 Butanediol [cytosol] <-> R R 2 3 Butanediol [extracellular space]. R R  butanediol transport, no gene assigned.
- ATP [cytosol] + H2O [cytosol] + Butanesulfonate [extracellular space] -> ADP [cytosol] + H+ [cytosol] + Phosphate [cytosol] + Butanesulfonate [cytosol]. Butanesulfonate transport via ABC system, no gene assigned.
- Calcium [cytosol] + H+ [extracellular space] <-> H+ [cytosol] + Calcium [extracellular space]. Calcium transport inout via proton antiporter, encoded by WP_090537107.1.
- Citrate [extracellular space] + H+ [extracellular space] + Zinc [extracellular space] -> Citrate [cytosol] + H+ [cytosol] + Zinc [cytosol]. Citrate transport in via Zn complex, no gene assigned.
- Co2+ [cytosol] <-> Co2+ [extracellular space]. Cobalt (Co+2) transport via diffusion (extracellular to cytoplasm), encoded by WP_090537575.1.
- H+ [extracellular space] + Chromate [cytosol] -> H+ [cytosol] + Chromate [extracellular space]. Chromate transport out via proton antiport, encoded by WP_090536823.1.
- Cytosine [extracellular space] + H+ [extracellular space] -> Cytosine [cytosol] + H+ [cytosol]. Cytosine transport in via proton symport, encoded by WP_090528726.1 or WP_090536376.1.
- ATP [cytosol] + H2O [cytosol] + Crotonobetaine [extracellular space] -> ADP [cytosol] + Crotonobetaine [cytosol] + H+ [cytosol] + Phosphate [cytosol]. Crotonobetaine transport in via ABC system, no gene assigned.
- ATP [cytosol] + Cu2+ [cytosol] + H2O [cytosol] -> ADP [cytosol] + H+ [cytosol] + Phosphate [cytosol] + Cu2+ [extracellular space]. Copper export via ATPase (EC 3.6.3.4), encoded by WP_090535344.1.
- H+ [extracellular space] + Diacetyl [cytosol] -> H+ [cytosol] + Diacetyl [extracellular space]. Diacetyl transport out via proton antiport, no gene assigned.
- ATP [cytosol] + H2O [cytosol] + Cys-Gly [extracellular space] -> ADP [cytosol] + Cys-Gly [cytosol] + H+ [cytosol] + Phosphate [cytosol]. Dipeptide transport via ABC system  cgly, encoded by WP_090530538.1 and WP_090530540.1 and WP_090531233.1 and WP_090536168.1.
- 1-deoxy-D-xylulose [extracellular space] <-> 1-deoxy-D-xylulose [periplasm]. 1-deoxy-d-xyluose transport, encoded by WP_090533459.1.
- ATP [cytosol] + H2O [cytosol] + Ethanesulfonate [extracellular space] -> ADP [cytosol] + H+ [cytosol] + Phosphate [cytosol] + Ethanesulfonate [cytosol]. Ethanesulfonate transport via ABC system, no gene assigned.
- ATP [cytosol] + H2O [cytosol] + Fe2+ [extracellular space] -> ADP [cytosol] + Fe2+ [cytosol] + H+ [cytosol] + Phosphate [cytosol]. Iron (II) transport via ABC system, encoded by WP_090537391.1 or (WP_090534262.1 and WP_090537806.1 and WP_090537808.1).
- Phosphoenolpyruvate [cytosol] + D-Fructose [extracellular space] -> D-Fructose 1-phosphate [cytosol] + Pyruvate [cytosol]. D-fructose transport via PEP:Pyr PTS, encoded by WP_090527736.1 or (WP_090527574.1 and WP_090527577.1 and WP_090527736.1).
- ATP [cytosol] + H2O [cytosol] + D-Galactose [extracellular space] -> ADP [cytosol] + D-Galactose [cytosol] + H+ [cytosol] + Phosphate [cytosol]. D-galactose transport via ABC system (EC 3.6.3.17), encoded by WP_090535614.1 and WP_090535615.1 and WP_090535616.1.
- D-Galactonate [extracellular space] + H+ [extracellular space] <-> D-Galactonate [cytosol] + H+ [cytosol]. D-galactonate transport via proton symport, reversible, encoded by WP_090531118.1.
- H+ [extracellular space] + D Galactarate [extracellular space] -> H+ [cytosol] + D Galactarate [cytosol]. Galactarate transport in via proton symport, encoded by WP_090535757.1.
- D-Galactose [extracellular space] + H+ [extracellular space] -> D-Galactose [cytosol] + H+ [cytosol]. D galactose transport in via proton symport, encoded by WP_090534381.1.
- D-Galacturonate [extracellular space] + H+ [extracellular space] <-> D-Galacturonate [cytosol] + H+ [cytosol]. D-galacturonate transport via proton symport, reversible, encoded by WP_090532464.1 or WP_090536276.1 or WP_090537647.1.
- ATP [cytosol] + H2O [cytosol] + D-Glucose [extracellular space] -> ADP [cytosol] + D-Glucose [cytosol] + H+ [cytosol] + Phosphate [cytosol]. D-glucose transport via ABC system (EC 3.6.3.17), encoded by WP_090535614.1 and WP_090535615.1 and WP_090535616.1.
- D-Glucuronate [extracellular space] + H+ [extracellular space] <-> D-Glucuronate [cytosol] + H+ [cytosol]. D-glucuronate transport via proton symport, reversible, encoded by WP_090532464.1 or WP_090536276.1 or WP_090536865.1 or WP_090537647.1.
- ATP [cytosol] + H2O [cytosol] + L-Glutamine [extracellular space] -> ADP [cytosol] + L-Glutamine [cytosol] + H+ [cytosol] + Phosphate [cytosol]. L-glutamine transport via ABC system (EC 3.6.3.21), encoded by (WP_090529990.1 and WP_090531172.1 and WP_090532390.1) or (WP_090532348.1 and WP_090532359.1 and WP_090532361.1 and WP_090532363.1) or (WP_090532348.1 and WP_090532361.1 and WP_090537010.1 and WP_090537782.1).
- ATP [cytosol] + H2O [cytosol] + L-Glutamate [extracellular space] -> ADP [cytosol] + L-Glutamate [cytosol] + H+ [cytosol] + Phosphate [cytosol]. L-glutamate transport via ABC system (EC 3.6.3.21), encoded by (WP_090537039.1 and WP_090537782.1) or (WP_090532678.1 and WP_090532680.1 and WP_090532682.1 and WP_090532683.1).
- L-Glutamate [extracellular space] + H+ [extracellular space] <-> L-Glutamate [cytosol] + H+ [cytosol]. L glutamate transport via proton symport  reversible, encoded by WP_090531965.1 or WP_090531968.1.
- ATP [cytosol] + H2O [cytosol] + Beta-1,3/1,4-glucan (Barley, n=6, Glc beta1->3,4 Glc) [extracellular space] -> ADP [cytosol] + H+ [cytosol] + Phosphate [cytosol] + Beta-1,3/1,4-glucan (Barley, n=6, Glc beta1->3,4 Glc) [cytosol]. Glucan transport via ATP transporter, no gene assigned.
- ATP [cytosol] + H2O [cytosol] + Beta-1,3/1,4-glucan (Barley, n=4, Glc beta1->3,4 Glc) [extracellular space] -> ADP [cytosol] + H+ [cytosol] + Phosphate [cytosol] + Beta-1,3/1,4-glucan (Barley, n=4, Glc beta1->3,4 Glc) [cytosol]. Glucan transport via ATP transporter, no gene assigned.
- L-Glutamate [extracellular space] + Sodium [extracellular space] -> L-Glutamate [cytosol] + Sodium [cytosol]. Na+/glutamate symport, encoded by WP_090531965.1.
- ATP [cytosol] + H2O [cytosol] + Glycine betaine [extracellular space] -> ADP [cytosol] + Glycine betaine [cytosol] + H+ [cytosol] + Phosphate [cytosol]. Glycine betaine transport via ABC system, encoded by WP_090535848.1 and WP_090535891.1 and WP_090535893.1.
- Glycine betaine [extracellular space] + H+ [extracellular space] <-> Glycine betaine [cytosol] + H+ [cytosol]. Glycine betaine transport via proton symport, reversible, no gene assigned.
- ATP [cytosol] + H2O [cytosol] + Glycerol 3-phosphate [extracellular space] -> ADP [cytosol] + Glycerol 3-phosphate [cytosol] + H+ [cytosol] + Phosphate [cytosol]. Sn-Glycerol 3-phosphate transport via ABC system (EC 3.6.3.20), encoded by WP_090537383.1 and WP_090537385.1 and WP_090537387.1 and WP_090537389.1.
- H+ [periplasm] + Hexadecanoate (n-C16:0) [periplasm] -> H+ [cytosol] + Hexadecanoate (n-C16:0) [cytosol]. Hexadecanoate transport via proton symport, encoded by WP_090533004.1.
- ATP [cytosol] + H2O [cytosol] + Hexanesulfonate [extracellular space] -> ADP [cytosol] + H+ [cytosol] + Phosphate [cytosol] + Hexanesulfonate [cytosol]. Hexanesulfonate transport via ABC system, no gene assigned.
- ATP [cytosol] + H2O [cytosol] + L-Histidine [extracellular space] -> ADP [cytosol] + H+ [cytosol] + L-Histidine [cytosol] + Phosphate [cytosol]. L-histidine transport via ABC system (EC 3.6.3.21), encoded by WP_090531598.1 and WP_090531600.1 and WP_090533901.1 and WP_090534528.1.
- H+ [extracellular space] + L-Histidine [extracellular space] <-> H+ [cytosol] + L-Histidine [cytosol]. L histidine reversible transport via proton symport, encoded by WP_090528492.1.
- H+ [extracellular space] + 4-Hydroxyphenylacetate [extracellular space] <-> H+ [cytosol] + 4-Hydroxyphenylacetate [cytosol]. Ydroxyphenylacetate transport in via proton symporter, encoded by WP_090535659.1.
- ATP [cytosol] + H2O [cytosol] + L-Isoleucine [extracellular space] -> ADP [cytosol] + H+ [cytosol] + L-Isoleucine [cytosol] + Phosphate [cytosol]. L-isoleucine transport via ABC system, encoded by (WP_090528466.1 and WP_090532095.1 and WP_090532237.1 and WP_090535924.1) or (WP_090528463.1 and WP_090528471.1 and WP_090532240.1 and WP_090535080.1 and WP_090537981.1).
- H+ [extracellular space] + Inosine [extracellular space] -> H+ [cytosol] + Inosine [cytosol]. Inosine transport in via proton symport, encoded by WP_090536376.1.
- ATP [cytosol] + H2O [cytosol] + Isethionate [extracellular space] -> ADP [cytosol] + H+ [cytosol] + Phosphate [cytosol] + Isethionate [cytosol]. Isethionate transport via ABC system, no gene assigned.
- ATP [cytosol] + H2O [cytosol] + Potassium [extracellular space] -> ADP [cytosol] + H+ [cytosol] + Potassium [cytosol] + Phosphate [cytosol]. Potassium ABC transporter (EC 3.6.3.12), encoded by WP_090531420.1 and WP_090531422.1 and WP_090531424.1.
- ATP [cytosol] + H2O [cytosol] + L-Leucine [extracellular space] -> ADP [cytosol] + H+ [cytosol] + L-Leucine [cytosol] + Phosphate [cytosol]. L-leucine transport via ABC system, encoded by (WP_090527219.1 and WP_090528466.1 and WP_090532095.1 and WP_090532237.1) or (WP_090528466.1 and WP_090532095.1 and WP_090532237.1 and WP_090535924.1) or (WP_090528463.1 and WP_090528471.1 and WP_090532240.1 and WP_090535080.1 and WP_090537981.1).
- ATP [cytosol] + H2O [cytosol] + Laminaribiose [extracellular space] -> ADP [cytosol] + H+ [cytosol] + Phosphate [cytosol] + Laminaribiose [cytosol]. Laminoribiose transport via ABC-transporter, encoded by WP_090535614.1 and WP_090535615.1 and WP_090535616.1.
- L-Lysine [cytosol] + H+ [extracellular space] -> H+ [cytosol] + L-Lysine [extracellular space]. L lysine transport out via proton antiport reversible, encoded by WP_090534877.1.
- ATP [cytosol] + H2O [cytosol] + Maltose [extracellular space] -> ADP [cytosol] + H+ [cytosol] + Maltose [cytosol] + Phosphate [cytosol]. Maltose transport via ABC system (EC 3.6.3.19), encoded by WP_090535614.1 and WP_090535615.1 and WP_090535616.1.
- ATP [cytosol] + H2O [cytosol] + Maltotriose [extracellular space] -> ADP [cytosol] + H+ [cytosol] + Maltotriose [cytosol] + Phosphate [cytosol]. Maltotriose transport via ABC system (EC 3.6.3), encoded by WP_090535614.1 and WP_090535615.1 and WP_090535616.1.
- ATP [cytosol] + H2O [cytosol] + Melibiose [extracellular space] -> ADP [cytosol] + H+ [cytosol] + Melibiose [cytosol] + Phosphate [cytosol]. Melibiose transport via ABC system (import), encoded by WP_090535614.1 and WP_090535615.1 and WP_090535616.1.
- ATP [cytosol] + H2O [cytosol] + L-Methionine [extracellular space] -> ADP [cytosol] + H+ [cytosol] + L-Methionine [cytosol] + Phosphate [cytosol]. L-methionine transport via ABC system, encoded by WP_090529021.1 and WP_090529024.1 and WP_090529027.1.
- Magnesium [extracellular space] -> Magnesium [cytosol]. Magnesium transport in/out via permease (no H+), encoded by WP_090537575.1.
- H+ [extracellular space] + Mn2+ [extracellular space] -> H+ [cytosol] + Mn2+ [cytosol]. Manganese transport in via proton symport, encoded by WP_090534460.1 or WP_090535445.1.
- ATP [cytosol] + H2O [cytosol] + Molybdate [extracellular space] -> ADP [cytosol] + H+ [cytosol] + Molybdate [cytosol] + Phosphate [cytosol]. Molybdate transport via ABC system (EC 3.6.3.29), encoded by WP_090536668.1 and WP_090536671.1 and WP_090536673.1 and WP_090536675.1.
- ATP [cytosol] + H2O [cytosol] + Nickel [extracellular space] -> ADP [cytosol] + H+ [cytosol] + Nickel [cytosol] + Phosphate [cytosol]. Nickel transport via ABC system (EC 3.6.3.24), encoded by WP_090538375.1.
- H+ [extracellular space] + Nitrate [extracellular space] -> H+ [cytosol] + Nitrate [cytosol]. Nitrate transport in via proton symport, encoded by WP_090534247.1.
- H+ [periplasm] + Undecaprenyl diphosphate galactose-rhamnose-mannose-abequose-acetyl [cytosol] -> H+ [cytosol] + Undecaprenyl diphosphate galactose-rhamnose-mannose-abequose-acetyl [periplasm]. O-antigen unit (O5) translocase, no gene assigned.
- Undecaprenyl diphosphate galactose-rhamnose-mannose-abequose-acetyl [periplasm] -> Undecaprenyl diphosphate galactose-rhamnose-mannose-abequose-acetyl [extracellular space]. O-antigen unit (O5) translocase, no gene assigned.
- H+ [periplasm] + Octadecanoate (n-C18:0) [periplasm] -> H+ [cytosol] + Octadecanoate (n-C18:0) [cytosol]. Octadecanoate transport via proton symport, encoded by WP_090537271.1.
- H+ [periplasm] + Octadecenoate (n-C18:1) [periplasm] -> H+ [cytosol] + Octadecenoate (n-C18:1) [cytosol]. Octadecenoate transport via proton symport, encoded by WP_090537271.1.
- H+ [extracellular space] + L-Phenylalanine [extracellular space] <-> H+ [cytosol] + L-Phenylalanine [cytosol]. L phenylalanine reversible transport via proton symport, encoded by WP_090528492.1.
- ATP [cytosol] + H2O [cytosol] + Phosphate [extracellular space] -> ADP [cytosol] + H+ [cytosol] + 2 Phosphate [cytosol]. Phosphate transport via ABC system (EC 3.6.3.27), encoded by WP_090529328.1 and WP_090529331.1 and WP_090529334.1 and WP_090529337.1.
- 3 Sodium [extracellular space] + Phosphate [extracellular space] -> 3 Sodium [cytosol] + Phosphate [cytosol]. Phosphate transport in/out via three Na+ symporter, encoded by WP_090534619.1.
- ATP [cytosol] + H2O [cytosol] + L-Proline [extracellular space] -> ADP [cytosol] + H+ [cytosol] + Phosphate [cytosol] + L-Proline [cytosol]. L-proline transport via ABC system, encoded by WP_090535848.1 and WP_090535891.1 and WP_090535893.1.
- ATP [cytosol] + H2O [cytosol] + Putrescine [extracellular space] -> ADP [cytosol] + H+ [cytosol] + Phosphate [cytosol] + Putrescine [cytosol]. Putrescine transport via ABC system (EC 3.6.3.31), encoded by WP_090537515.1 and WP_090537517.1 and WP_090537519.1 and WP_090537659.1.
- Putrescine [cytosol] + Agmatine [periplasm] <-> Agmatine [cytosol] + Putrescine [periplasm]. Agmatine/putrescine antiporter (periplasm), encoded by WP_090534915.1.
- Quinate [extracellular space] <-> Quinate [periplasm]. QUINtex, encoded by WP_090537801.1.
- ATP [cytosol] + H2O [cytosol] + D-Ribose [extracellular space] -> ADP [cytosol] + H+ [cytosol] + Phosphate [cytosol] + D-Ribose [cytosol]. D-ribose transport via ABC system (EC 3.6.3.17), encoded by WP_090537835.1 and WP_090537837.1 and WP_090537839.1 and WP_090537840.1.
- H+ [extracellular space] + Shikimate [extracellular space] <-> H+ [cytosol] + Shikimate [cytosol]. SKMt2, encoded by WP_090528770.1.
- Sulfur [extracellular space] <-> Sulfur [cytosol]. Sulfur diffusion, spontaneous (no gene).
- ATP [cytosol] + H2O [cytosol] + Sulfoacetate [extracellular space] -> ADP [cytosol] + H+ [cytosol] + Phosphate [cytosol] + Sulfoacetate [cytosol]. Sulfoacetate transport via ABC system, no gene assigned.
- ATP [cytosol] + H2O [cytosol] + Sulfate [extracellular space] -> ADP [cytosol] + H+ [cytosol] + Phosphate [cytosol] + Sulfate [cytosol]. Sulfate transport via ABC system (EC 3.6.3.25), encoded by WP_090536668.1 and WP_090536671.1 and WP_090536673.1 and WP_090536675.1.
- Succinate [cytosol] + L-tartrate [extracellular space] <-> L-tartrate [cytosol] + Succinate [extracellular space]. Tartrate/succinate antiporter, encoded by WP_090536317.1.
- H+ [extracellular space] + L-Tryptophan [extracellular space] <-> H+ [cytosol] + L-Tryptophan [cytosol]. L tryptophan reversible transport via proton symport, encoded by WP_090528492.1.
- ATP [cytosol] + H2O [cytosol] + Thiosulfate [extracellular space] -> ADP [cytosol] + H+ [cytosol] + Phosphate [cytosol] + Thiosulfate [cytosol]. Thiosulfate transport via ABC system (EC 3.6.3.25), encoded by WP_090536668.1 and WP_090536671.1 and WP_090536673.1 and WP_090536675.1.
- H+ [extracellular space] + L-Tyrosine [extracellular space] <-> H+ [cytosol] + L-Tyrosine [cytosol]. L tyrosine reversible transport via proton symport, encoded by WP_090528492.1.
- H+ [extracellular space] + Uracil [extracellular space] -> H+ [cytosol] + Uracil [cytosol]. Uracil transport in via proton symport, encoded by WP_090527338.1 or WP_090532253.1.
- H+ [extracellular space] + Urate [extracellular space] <-> H+ [cytosol] + Urate [cytosol]. Urate permease, encoded by WP_090528197.1.
- ATP [cytosol] + H2O [cytosol] + L-Valine [extracellular space] -> ADP [cytosol] + H+ [cytosol] + Phosphate [cytosol] + L-Valine [cytosol]. L-valine transport via ABC system, encoded by (WP_090528466.1 and WP_090532095.1 and WP_090532237.1 and WP_090535924.1) or (WP_090528463.1 and WP_090528471.1 and WP_090532240.1 and WP_090535080.1 and WP_090537981.1).
- H+ [extracellular space] + Xanthine [extracellular space] -> H+ [cytosol] + Xanthine [cytosol]. Xanthine transport in via proton symport, encoded by WP_090528197.1.
- ATP [cytosol] + H2O [cytosol] + Xylotriose [extracellular space] -> ADP [cytosol] + H+ [cytosol] + Phosphate [cytosol] + Xylotriose [cytosol]. Xylotriose ABC transport, no gene assigned.
- ATP [cytosol] + H2O [cytosol] + D-Xylose [extracellular space] -> ADP [cytosol] + H+ [cytosol] + Phosphate [cytosol] + D-Xylose [cytosol]. D-xylose transport via ABC system, encoded by (WP_090527171.1 and WP_090528592.1 and WP_090532569.1) or (WP_090535807.1 and WP_090535809.1 and WP_090536309.1).
- ATP [cytosol] + H2O [cytosol] + Xylan (4 backbone units, 1 glcur side chain) [extracellular space] -> ADP [cytosol] + H+ [cytosol] + Phosphate [cytosol] + Xylan (4 backbone units, 1 glcur side chain) [cytosol]. Oligo-xylan ABC transport, no gene assigned.
- ATP [cytosol] + H2O [cytosol] + Xylobiose [extracellular space] -> ADP [cytosol] + H+ [cytosol] + Phosphate [cytosol] + Xylobiose [cytosol]. Xylobiose ABC transport, no gene assigned.
- H+ [extracellular space] + D-Xylose [extracellular space] -> H+ [cytosol] + D-Xylose [cytosol]. D-xylose transport in via proton symport, encoded by WP_090534381.1.